Organism: Mus musculus
Source: Rat Genome Database disease ontology annotations
Further genes annotated only to more specific terms: 313
Evidence codes: ISO sequence orthology

Genes annotated directly (1):
- Nfat5 (nuclear factor of activated T cells 5): ISO from ClinVar PMID:28492532

Disease: autoimmune disease of gastrointestinal tract
An autoimmune disease that is the abnormal functioning of the immune system that causes your immune system to produce antibodies or T cells against cells and/or tissues in the gastrointestinal tract.
Identifier: DOID:0060031
Parent terms: is a autoimmune disease; is a gastrointestinal system disease
Child terms with annotated genes: autoimmune gastritis (1); celiac disease (69); primary biliary cholangitis (114); autoimmune hepatitis (41); ulcerative colitis (147)
